L-methionine biosynthesis via de novo pathway in Intestinimonas butyriciproducens

Class: Amino-acid biosynthesis. Proteins placed by automatic annotation (unreviewed entries).

Sub-pathway: L-homoserine from L-aspartate
Step 1 of 3: aspartate kinase (EC 2.7.2.4). Genes: IB211_01198 (A0A0S2W367)
  L-aspartate + ATP = 4-phospho-L-aspartate + ADP [RHEA:23776]
Step 3 of 3: homoserine dehydrogenase (EC 1.1.1.3). Genes: IB211_01197 (A0A0S2W2L7)
  L-homoserine + NADP(+) = L-aspartate 4-semialdehyde + NADPH + H(+) [RHEA:15761]

Sub-pathway: L-methionine from L-homocysteine (MetH route)
Step 1 of 1: methionine synthase (EC 2.1.1.13). Genes: IB211_00202 (A0A0S2VZQ5)
  (6S)-5-methyl-5,6,7,8-tetrahydrofolate + L-homocysteine = (6S)-5,6,7,8-tetrahydrofolate + L-methionine [RHEA:11172]

Sub-pathway: O-acetyl-L-homoserine from L-homoserine
Step 1 of 1: homoserine O-acetyltransferase (EC 2.3.1.31). Genes: metAA (IB211_00650c, A0A0S2W126)
  L-homoserine + acetyl-CoA = O-acetyl-L-homoserine + CoA [RHEA:13701]
